Phospholipid metabolism in Natronincola peptidivorans

Class: Lipid metabolism. Proteins placed by automatic annotation (unreviewed entries).

Member: acyl phosphate:glycerol-3-phosphate acyltransferase (EC 2.3.1.275). Genes: plsY (SAMN05660297_00096, A0A1H9Y889)
  an acyl phosphate + sn-glycerol 3-phosphate = a 1-acyl-sn-glycero-3-phosphate + phosphate [RHEA:34075]
Member: phosphate acyltransferase (EC 2.3.1.274). Genes: plsX (SAMN05660297_00157, A0A1H9YCI7)
  a fatty acyl-[ACP] + phosphate = an acyl phosphate + holo-[ACP] [RHEA:42292]
